Glycolysis in Fulvivirga lutea S481

Genome GCF_017068455.1 (Bacteroidota); 10 of 18 orthologous groups present.

- Pgi, Glucose-6-phosphate isomerase (COG0166; EC 5.3.1.9): JR347_RS13435 (WP_205721107.1, 551 aa)
- PfkA, 6-phosphofructokinase, ATP- or PPi-dependent (COG0205; EC 2.7.1.11;EC 2.7.1.90): JR347_RS03935 (WP_205722751.1, 366 aa), JR347_RS11535 (WP_205720760.1, 327 aa)
- RbsK, 6-phosphofructokinase, ribokinase family (COG0524; EC 2.7.1.11): JR347_RS02355 (WP_205722455.1, 331 aa)
- Fba, Fructose bisphosphate aldolase, class II (COG0191; EC 4.1.2.13): JR347_RS05460 (WP_205723041.1, 356 aa)
- TpiA, Triosephosphate isomerase (COG0149; EC 5.3.1.1): JR347_RS02460 (WP_205722473.1, 253 aa)
- GapA, Glyceraldehyde-3-phosphate dehydrogenase (COG0057; EC 1.2.1.12): JR347_RS14880 (WP_205723928.1, 330 aa)
- Pgk, 3-phosphoglycerate kinase (COG0126; EC 2.7.2.3): JR347_RS10035 (WP_205720473.1, 395 aa)
- GpmI, Phosphoglycerate mutase, BPG-independent (COG0696; EC 5.4.2.12): JR347_RS03270 (WP_205722624.1, 507 aa)
- Eno, Enolase (COG0148; EC 4.2.1.11): JR347_RS01365 (WP_205722274.1, 425 aa)
- PykF, Pyruvate kinase (COG0469; EC 2.7.1.40): JR347_RS15275 (WP_205721456.1, 476 aa)
Not found in this genome: Glk (COG0837), Hxk (COG5026), OxdD (COG2140), Pfk2 (COG4809), Fba1 (COG3588), FbaB (COG1830), GpmA (COG0588), ApgM (COG3635)
